# External stimuli response > pathogen > defense mechanisms > systemic acquired resistance (SAR)

Organism: Ananas comosus
Source: MapMan bin assignment (PLAZA 5.0)

External stimuli response > pathogen > defense mechanisms > systemic acquired resistance (SAR) > regulatory protein (NPR1) (1):
- LOC109716388 (BTB/POZ domain and ankyrin repeat-containing protein NPR1-like)

External stimuli response > pathogen > defense mechanisms > systemic acquired resistance (SAR) > NPR1-interactive transcription factor (TGA) (4):
Aco001737 Aco001064 LOC109728445 LOC109720524

External stimuli response > pathogen > defense mechanisms > systemic acquired resistance (SAR) > regulatory protein (SNI1) (1):
Aco004482

External stimuli response > pathogen > defense mechanisms > systemic acquired resistance (SAR) > regulatory protein (CBP60/SARD) (6):
Aco026045, Aco029192, LOC109718580, Aco002513, Aco023817, Aco007388

External stimuli response > pathogen > defense mechanisms > systemic acquired resistance (SAR) > pipecolic acid metabolism (3):
- Aco003989
- Aco012195
- LOC109713656 (delta(1)-pyrroline-2-carboxylate reductase)

Identifier: 26.9.3.1
Parent bin: External stimuli response > pathogen > defense mechanisms
Child terms with annotated genes: External stimuli response > pathogen > defense mechanisms > systemic acquired resistance (SAR) > regulatory protein (NPR1) (1); External stimuli response > pathogen > defense mechanisms > systemic acquired resistance (SAR) > NPR1-interactive transcription factor (TGA) (4); External stimuli response > pathogen > defense mechanisms > systemic acquired resistance (SAR) > regulatory protein (SNI1) (1); External stimuli response > pathogen > defense mechanisms > systemic acquired resistance (SAR) > regulatory protein (CBP60/SARD) (6); External stimuli response > pathogen > defense mechanisms > systemic acquired resistance (SAR) > pipecolic acid metabolism (3)
